MapMan bin: Cell wall organisation > hemicellulose > xyloglucan > biosynthesis > galactosyltransferase (XLT2)
Species: Trifolium pratense
Database: MapMan bin assignment (PLAZA 5.0)
Identifier: 21.2.1.1.6
Parent bin: Cell wall organisation > hemicellulose > xyloglucan > biosynthesis

Genes assigned to this bin (1):
- TPR.G26088
